Organism: Klugiella xanthotipulae. Proteins placed by automatic annotation (unreviewed entries).

Sub-pathway: CDP-diacylglycerol from sn-glycerol 3-phosphate
Step 3 of 3: phosphatidate cytidylyltransferase (EC 2.7.7.41). Genes: FB466_2017 (A0A543HRX9)
  a 1,2-diacyl-sn-glycero-3-phosphate + CTP + H(+) = a CDP-1,2-diacyl-sn-glycerol + diphosphate [RHEA:16229]

Pathway: CDP-diacylglycerol biosynthesis (phospholipid metabolism) in Klugiella xanthotipulae.
